Organism: Burkholderia plantarii. Proteins placed by automatic annotation (unreviewed entries).

Sub-pathway: CO(2) and NH(3) from urea (urease route)
Step 1 of 1: urease (EC 3.5.1.5). Genes: ureC (BGL_1c07430, A0A0B6RPK2), ureB (BGL_1c07440, A0A0B6RT02), urea (BGL_1c07450, A0A0B6RW60)
  urea + 2 H2O + H(+) = hydrogencarbonate + 2 NH4(+) [RHEA:20557]

Pathway: urea degradation (nitrogen metabolism) in Burkholderia plantarii.
